MapMan bin: Cell cycle organisation > mitosis and meiosis > meiotic recombination > meiotic crossover > class I interference-sensitive crossover pathway > transverse filament protein of synaptonemal complex (ZYP1/ZIP1)
Species: Oryza sativa Kitaake
Database: MapMan bin assignment (PLAZA 5.0)
Identifier: 13.3.5.5.1.3
Parent bin: Cell cycle organisation > mitosis and meiosis > meiotic recombination > meiotic crossover > class I interference-sensitive crossover pathway

Genes assigned to this bin (1):
- OsKitaake04g150400
